Fluorobenzoate degradation in unclassified Gemmiger (metagenomic species pangenome msp_1520)
Subsystem of Gut microbiome atlas model msp_1520, a genome-scale metabolic model of unclassified Gemmiger (metagenomic species pangenome msp_1520). It holds 5 reactions.
The model file names no subsystems; reactions are grouped by the subsystem or pathway that their identifiers have in BiGG, VMH, KEGG or MetaCyc, so a group may be only a fragment of its pathway.

- NADH + O2 + H+ + 2-Fluorobenzoate → NAD + 2-Fluorocyclohexadiene-cis,cis-1,2-diol-1-carboxylate in the cytosol. 2-fluorobenzoate,NADH:oxygen oxidoreductase (1,2-hydroxylating) (EC 1.14.12.10), no gene assigned.
- NADH + O2 + H+ + 2-Fluorobenzoate → NAD + 6-Fluorocyclohexadiene-cis,cis-1,2-diol-1-carboxylate in the cytosol. 2-fluorobenzoate,NADH:oxygen oxidoreductase (1,2-hydroxylating) (EC 1.14.12.10), no gene assigned.
- NADH + O2 + H+ + 3-Fluorobenzoate → NAD + 3-Fluorocyclohexadiene-cis,cis-1,2-diol-1-carboxylate in the cytosol. 3-fluorobenzoate,NADH:oxygen oxidoreductase (1,2-hydroxylating) (EC 1.14.12.10), no gene assigned.
- NADH + O2 + H+ + 3-Fluorobenzoate → NAD + 5-Fluorocyclohexadiene-cis,cis-1,2-diol-1-carboxylate in the cytosol. 3-fluorobenzoate,NADH:oxygen oxidoreductase (1,2-hydroxylating) (EC 1.14.12.10), no gene assigned.
- NADH + O2 + H+ + 4-Fluorobenzoate → NAD + 4-Fluorocyclohexadiene-cis,cis-1,2-diol-1-carboxylate in the cytosol. 4-fluorobenzoate,NADH:oxygen oxidoreductase (1,2-hydroxylating) (EC 1.14.12.10), no gene assigned.